Glutathione metabolism in Thiomonas sp. (strain 3As)
Subsystem of Path2Models BMID000000142146, a genome-scale metabolic model of Thiomonas sp. (strain 3As). It holds 12 reactions and 13 genes.
The model assigns no subsystems; reactions are grouped by the KEGG pathway of their KEGG reaction, so a group may be only a fragment of its pathway. Arrows are two-way because the pipeline did not curate directions.

reaction | equation | compartment | EC | gene rule | PMID
MNXR2456_i: D-glucose-6-phosphate:NADP+ 1-oxidoreductase | H(+) + 6-O-phosphono-D-glucono-1,5-lactone + NADPH <-> NADP(+) + beta-D-glucose 6-phosphate(2-) | intracellular | 1.1.1.49 | zwf | -
MNXR31729_i: Isocitrate:NADP+ oxidoreductase (decarboxylating) | CO(2) + 2-oxoglutarate + NADPH <-> NADP(+) + isocitrate(3-) | intracellular | 1.1.1.42 | icd or THI_RS13405 | -
MNXR4895_i: S-adenosylmethioninamine:spermidine 3-aminopropyltransferase | H(+) + 5'-S-methyl-5'-thioadenosine + spermine(4+) <-> spermidine(3+) + S-adenosylmethioninaminium | intracellular | 2.5.1.16, 2.5.1.22 | THI_RS01465 | -
MNXR4892_i: S-adenosylmethioninamine:putrescine 3-aminopropyltransferase | H(+) + spermidine(3+) + 5'-S-methyl-5'-thioadenosine <-> putrescine + S-adenosylmethioninaminium | intracellular | 2.5.1.16 | THI_RS01465 | -
MNXR60752_i: S-adenosylmethioninamine:cadaverine 3-aminopropyltransferase | H(+) + 5'-S-methyl-5'-thioadenosine + aminopropylcadaverine <-> S-adenosylmethioninaminium + cadaverine | intracellular | 2.5.1.16 | THI_RS01465 | -
MNXR15854_i: R04951 | H2O + R-S-Cysteinylglycine <-> S-alkyl-L-cysteine + glycine | intracellular | 3.4.11.1, 3.4.11.2, 3.4.11.23, 3.4.13.- | pepN or THI_RS13745 | -
MNXR2832_i: gamma-L-glutamyl-L-cysteine:glycine ligase (ADP-forming) | H(+) + glutathione + ADP + phosphate <-> glycine + ATP + L-gamma-glutamyl-L-cysteinate(1-) | intracellular | 6.3.2.3 | gshB | -
MNXR32879_i: L-glutamate:L-cysteine gamma-ligase (ADP-forming) | H(+) + L-gamma-glutamyl-L-cysteinate(1-) + ADP + phosphate <-> ATP + L-cysteine zwitterion + L-glutamate | intracellular | 6.3.2.2 | gshA | -
MNXR718_i: L-cysteinylglycine dipeptidase | H2O + L-cysteinylglycine <-> glycine + L-cysteine zwitterion | intracellular | 3.4.11.1, 3.4.11.2, 3.4.11.23, 3.4.13.-, 3.4.13.18, 3.4.13.3 | pepN or THI_RS13745 | -
MNXR33124_i: 5-oxo-L-proline amidohydrolase (ATP-hydrolysing) | 2 H2O + ATP + 5-oxo-L-prolinate <-> H(+) + ADP + L-glutamate + phosphate | intracellular | 3.5.2.9 | THI_RS05120 | -
MNXR51629_i: RX:glutathione R-transferase | hexyl group + R-S-Glutathione <-> glutathione + RX | intracellular | 2.5.1.18 | THI_RS00500 or THI_RS03970 or gstA | -
MNXR2828_i: glutathione:hydrogen-peroxide oxidoreductase | hydrogen peroxide + 2 glutathione <-> glutathione disulfide(2-) + 2 H2O | intracellular | 1.11.1.9 | THI_RS13350 | -

Genes: zwf, THI_RS01465, pepN, THI_RS13745, THI_RS13350, icd, THI_RS13405, gshB, gshA, THI_RS05120, THI_RS00500, THI_RS03970, gstA